One subsystem of EMBL GEMs Polaromonas jejuensis NBRC 106434, a genome-scale metabolic model of Polaromonas jejuensis NBRC 106434: 3 reactions and 5 genes.
The model file names no subsystems; reactions are grouped by the subsystem or pathway that their identifiers have in BiGG, VMH, KEGG or MetaCyc, so a group may be only a fragment of its pathway.

1. Glyoxalate carboligase, EC 4.1.1.47
   2 Glyoxylate + H+ -> 2-Hydroxy-3-oxopropanoate + CO2  (cytosol)
   Genes: WP_068834704.1

2. Glycolate dehydrogenase (NAD), EC 1.1.1.79
   Glyoxylate + H+ + NADH -> Glycolate + NAD+  (cytosol)
   Genes: WP_068831835.1 or WP_068833466.1 or WP_068833960.1 or WP_068835072.1

3. Glycolate dehydrogenase (NADP), EC 1.1.1.79
   Glyoxylate + H+ + NADPH -> Glycolate + NADP+  (cytosol)
   Genes: WP_068831835.1 or WP_068833466.1 or WP_068833960.1 or WP_068835072.1

Subsystem: Glyoxylate Metabolism